Organism: Schrenkiella parvula
Source: MapMan bin assignment (PLAZA 5.0)

Adenine phosphoribosyltransferase (3):
Sp1g23690, Sp5g35820, Sp7g20610

Adenosine kinase (2):
Sp6g39440, Sp3g08150

MapMan bin: Nucleotide metabolism > purines > salvage pathway
Identifier: 6.1.3
Parent bin: Nucleotide metabolism > purines
Child terms with annotated genes: Nucleotide metabolism > purines > salvage pathway > adenine phosphoribosyltransferase (3); Nucleotide metabolism > purines > salvage pathway > adenosine kinase (2)
